Pentose and glucuronate interconversion in Aidingimonas halophila

Class: Carbohydrate metabolism. Proteins placed by automatic annotation (unreviewed entries).

Member: mannonate dehydratase (EC 4.2.1.8). Genes: uxuA (SAMN05443545_108114, A0A1H3FQL1)
  D-mannonate = 2-dehydro-3-deoxy-D-gluconate + H2O [RHEA:20097]
